Pathway: beta-Lactam resistance - Rhodophyticola porphyridii
KEGG pathway rpoh01501
Organism: Rhodophyticola porphyridii (Prokaryotes > Bacteria > Alphaproteobacteria > Rhodophyticola)
Derived from the reference map by orthology, which does not show that the pathway is active here.
Only part of this genome's gene assignments is listed here.
Class: Human Diseases > Drug resistance: antimicrobial

Interactions and regulation (reference wiring, genes placed by orthology):
beta-Lactam antibiotics inhibits mrdA.
beta-Lactam antibiotics indirectly activates oppB/ABWH90_10960 [oppD]/ABWH90_14525 [oppD].

Genes:
mrdA (ABWH90_13930): penicillin-binding protein 2 [K05515; EC 3.4.16.4]
oppB (ABWH90_14515): oligopeptide transport system permease protein [K15581]
ABWH90_10960: ABC transporter ATP-binding protein [K15583]
ABWH90_14525: oligopeptide/dipeptide ABC transporter ATP-binding protein [K15583]
